Organism: Durio zibethinus
Source: MapMan bin assignment (PLAZA 5.0)

Genes assigned to this bin (3):
- Duzib160G0168
- Duzib192G0054
- Duzib235G0677

MapMan bin: Vesicle trafficking > exocytic trafficking > secretory vesicle trafficking > ECHIDNA-YIP trafficking complex > component YIP4
Identifier: 22.5.3.2.2
Parent bin: Vesicle trafficking > exocytic trafficking > secretory vesicle trafficking > ECHIDNA-YIP trafficking complex
